# Methane metabolism - Mycoplasmoides pneumoniae FH
KEGG pathway mpj00680
Organism: Mycoplasmoides pneumoniae FH (Prokaryotes > Bacteria > Mycoplasmatota > Mycoplasmoides)
Genes are placed on KEGG's reference pathway by orthology. The organism may not use every step.
Class: Metabolism > Energy metabolism

## Formaldehyde assimilation, ribulose monophosphate pathway (module M00345, partly present)
Step 1: D-Ribulose 5-phosphate + Formaldehyde => D-arabino-Hex-3-ulose 6-phosphate. Reaction R05338. No gene is listed for this step.
Step 2: D-arabino-Hex-3-ulose 6-phosphate => D-Fructose 6-phosphate. Reaction R05339. No gene is listed for this step.
Step 3: D-Fructose 6-phosphate => D-Fructose 1,6-bisphosphate. ATP + D-Fructose 6-phosphate <=> ADP + D-Fructose 1,6-bisphosphate (R00756, EC 2.7.1.11). Catalysed by 6-phosphofructokinase 1: MPNE_0344.
Step 4: D-Fructose 1,6-bisphosphate <=> D-Glyceraldehyde 3-phosphate. D-Fructose 1,6-bisphosphate <=> Glycerone phosphate + D-Glyceraldehyde 3-phosphate (R01068, EC 4.1.2.13). Catalysed by fructose-bisphosphate aldolase, class II: fba (MPNE_0028).

## Further reactions
- Glycine => L-Serine. 5,10-Methylenetetrahydrofolate + Glycine + H2O <=> Tetrahydrofolate + L-Serine (R00945, EC 2.1.2.1). Catalysed by glycine hydroxymethyltransferase: glyA (MPNE_0678).
- 2-Phospho-D-glycerate <=> Phosphoenolpyruvate. 2-Phospho-D-glycerate <=> Phosphoenolpyruvate + H2O (R00658, EC 4.2.1.11). Catalysed by enolase 1/2/3: eno (MPNE_0707).
- Acetate <=> Acetyl phosphate. ATP + Acetate <=> ADP + Acetyl phosphate (R00315, EC 2.7.2.1). Catalysed by acetate kinase: ackA (MPNE_0630).
- Acetyl phosphate <=> Acetyl-CoA. Acetyl-CoA + Orthophosphate <=> CoA + Acetyl phosphate (R00230, EC 2.3.1.8). Catalysed by phosphate acetyltransferase: pta (MPNE_0501).
- L-Serine => 5,10-Methylenetetrahydromethanopterin. L-Serine + 5,6,7,8-Tetrahydromethanopterin <=> 5,10-Methylenetetrahydromethanopterin + Glycine + H2O (R09099, EC 2.1.2.1). Catalysed by glycine hydroxymethyltransferase: glyA.
- 2-Phospho-D-glycerate <=> 3-Phospho-D-glycerate (R01518, EC 5.4.2.12). Catalysed by 2,3-bisphosphoglycerate-independent phosphoglycerate mutase: gpmI (MPNE_0733).
